Organism: Glycine max
Source: MapMan bin assignment (PLAZA 5.0)

Genes assigned to this bin (5):
- LOC100779829 (CHD3-type chromatin-remodeling factor PICKLE)
- LOC100790230 (CHD3-type chromatin-remodeling factor PICKLE)
- LOC100815815 (protein CHROMATIN REMODELING 4)
- LOC100804203 (CHD3-type chromatin-remodeling factor PICKLE)
- LOC100793933 (protein CHROMATIN REMODELING 4)

MapMan bin: Chromatin organisation > nucleosome remodeling > CHD chromatin remodeling activities > CHD3-type chromatin remodeling factor (PKL/PKR)
Identifier: 12.4.7.2
Parent bin: Chromatin organisation > nucleosome remodeling > CHD chromatin remodeling activities
